Organism: Rhodanobacter lindaniclasticus. Proteins placed by automatic annotation (unreviewed entries).

Sub-pathway: 2-hydroxy-3-oxobutyl phosphate from D-ribulose 5-phosphate
Step 1 of 1: 3,4-dihydroxy-2-butanone-4-phosphate synthase (EC 4.1.99.12). Genes: ribB (B1991_06395, A0A4S3KIX8)
  D-ribulose 5-phosphate = (2S)-2-hydroxy-3-oxobutyl phosphate + formate + H(+) [RHEA:18457]

Sub-pathway: 5-amino-6-(D-ribitylamino)uracil from GTP
Step 2 of 4: diaminohydroxyphosphoribosylaminopyrimidine deaminase (EC 3.5.4.26); 5-amino-6-(5-phosphoribosylamino)uracil reductase (EC 1.1.1.193). Genes: B1991_06370 (A0A4S3KJV4)
  2,5-diamino-6-hydroxy-4-(5-phosphoribosylamino)-pyrimidine + H2O + H(+) = 5-amino-6-(5-phospho-D-ribosylamino)uracil + NH4(+) [RHEA:21868]
  5-amino-6-(5-phospho-D-ribitylamino)uracil + NADP(+) = 5-amino-6-(5-phospho-D-ribosylamino)uracil + NADPH + H(+) [RHEA:17845]

Sub-pathway: riboflavin from 2-hydroxy-3-oxobutyl phosphate and 5-amino-6-(D-ribitylamino)uracil
Step 1 of 2: 6,7-dimethyl-8-ribityllumazine synthase (EC 2.5.1.78). Genes: ribH (B1991_15705, A0A4S3KBT4)
  (2S)-2-hydroxy-3-oxobutyl phosphate + 5-amino-6-(D-ribitylamino)uracil = 6,7-dimethyl-8-(1-D-ribityl)lumazine + phosphate + 2 H2O + H(+) [RHEA:26152]

Pathway: riboflavin biosynthesis (cofactor biosynthesis) in Rhodanobacter lindaniclasticus.
